M569_02179 targets (part 1 of 2)
Genlisea aurea, PlantRegMap

Method: promoter scan with the factor's binding motif, no further support

Genes with the motif in their promoter (3105):
M569_00029, M569_00038, M569_00088, M569_00139, M569_00141, M569_00149, M569_00157, M569_00158, M569_00163, M569_00167, M569_00182, M569_00183, M569_00184, M569_00185, M569_00186, M569_00189, M569_00199, M569_00201, M569_00202, M569_00203, M569_00208, M569_00222, M569_00228, M569_00256, M569_00258,
M569_00260, M569_00280, M569_00282, M569_00285, M569_00286, M569_00288, M569_00292, M569_00296, M569_00297, M569_00299, M569_00304, M569_00305, M569_00307, M569_00309, M569_00316, M569_00317, M569_00318, M569_00324, M569_00326, M569_00327, M569_00328, M569_00329, M569_00332, M569_00333, M569_00335,
M569_00346, M569_00348, M569_00353, M569_00354, M569_00366, M569_00367, M569_00371, M569_00373, M569_00375, M569_00377, M569_00379, M569_00395, M569_00396, M569_00398, M569_00413, M569_00415, M569_00419, M569_00427, M569_00430, M569_00436, M569_00440, M569_00441, M569_00455, M569_00456, M569_00458,
M569_00462, M569_00469, M569_00475, M569_00488, M569_00497, M569_00498, M569_00500, M569_00537, M569_00545, M569_00550, M569_00551, M569_00554, M569_00558, M569_00575, M569_00578, M569_00582, M569_00583, M569_00604, M569_00607, M569_00609, M569_00610, M569_00615, M569_00637, M569_00641, M569_00653,
M569_00666, M569_00682, M569_00689, M569_00694, M569_00701, M569_00714, M569_00717, M569_00720, M569_00723, M569_00731, M569_00734, M569_00735, M569_00736, M569_00755, M569_00757, M569_00759, M569_00763, M569_00764, M569_00777, M569_00787, M569_00790, M569_00798, M569_00807, M569_00810, M569_00813,
M569_00819, M569_00827, M569_00829, M569_00830, M569_00832, M569_00833, M569_00836, M569_00859, M569_00861, M569_00866, M569_00870, M569_00883, M569_00887, M569_00888, M569_00895, M569_00902, M569_00903, M569_00906, M569_00908, M569_00909, M569_00916, M569_00925, M569_00939, M569_00955, M569_00956,
M569_00959, M569_00960, M569_00966, M569_00973, M569_00974, M569_00980, M569_00987, M569_00991, M569_00995, M569_00996, M569_01009, M569_01021, M569_01022, M569_01030, M569_01034, M569_01036, M569_01037, M569_01046, M569_01070, M569_01076, M569_01080, M569_01082, M569_01085, M569_01090, M569_01094,
M569_01097, M569_01115, M569_01119, M569_01120, M569_01122, M569_01128, M569_01130, M569_01140, M569_01146, M569_01154, M569_01168, M569_01195, M569_01204, M569_01211, M569_01214, M569_01219, M569_01225, M569_01244, M569_01311, M569_01329, M569_01330, M569_01331, M569_01342, M569_01354, M569_01357,
M569_01359, M569_01368, M569_01379, M569_01383, M569_01394, M569_01402, M569_01412, M569_01420, M569_01439, M569_01442, M569_01443, M569_01448, M569_01451, M569_01453, M569_01463, M569_01466, M569_01472, M569_01477, M569_01478, M569_01483, M569_01499, M569_01506, M569_01507, M569_01512, M569_01514,
M569_01518, M569_01532, M569_01534, M569_01536, M569_01537, M569_01538, M569_01548, M569_01549, M569_01552, M569_01557, M569_01558, M569_01566, M569_01577, M569_01579, M569_01581, M569_01588, M569_01594, M569_01595, M569_01601, M569_01608, M569_01617, M569_01619, M569_01620, M569_01622, M569_01637,
M569_01640, M569_01647, M569_01651, M569_01655, M569_01657, M569_01667, M569_01673, M569_01679, M569_01680, M569_01684, M569_01690, M569_01691, M569_01693, M569_01699, M569_01702, M569_01704, M569_01707, M569_01710, M569_01718, M569_01726, M569_01731, M569_01733, M569_01741, M569_01758, M569_01768,
M569_01769, M569_01773, M569_01780, M569_01787, M569_01788, M569_01789, M569_01792, M569_01794, M569_01800, M569_01801, M569_01805, M569_01809, M569_01811, M569_01820, M569_01830, M569_01831, M569_01834, M569_01842, M569_01857, M569_01873, M569_01880, M569_01887, M569_01892, M569_01894, M569_01902,
M569_01903, M569_01906, M569_01921, M569_01922, M569_01924, M569_01927, M569_01929, M569_01943, M569_01944, M569_01945, M569_01953, M569_01955, M569_01957, M569_01969, M569_01970, M569_01976, M569_01980, M569_01986, M569_01988, M569_01991, M569_01994, M569_01995, M569_02002, M569_02020, M569_02029,
M569_02034, M569_02038, M569_02051, M569_02056, M569_02058, M569_02068, M569_02069, M569_02073, M569_02081, M569_02083, M569_02084, M569_02085, M569_02086, M569_02089, M569_02090, M569_02097, M569_02116, M569_02117, M569_02120, M569_02132, M569_02136, M569_02138, M569_02145, M569_02149, M569_02154,
M569_02155, M569_02162, M569_02163, M569_02171, M569_02175, M569_02185, M569_02188, M569_02189, M569_02190, M569_02201, M569_02205, M569_02206, M569_02210, M569_02214, M569_02220, M569_02223, M569_02225, M569_02228, M569_02230, M569_02237, M569_02240, M569_02260, M569_02269, M569_02276, M569_02280,
M569_02283, M569_02297, M569_02299, M569_02305, M569_02307, M569_02308, M569_02311, M569_02326, M569_02329, M569_02330, M569_02331, M569_02333, M569_02341, M569_02342, M569_02343, M569_02350, M569_02351, M569_02352, M569_02353, M569_02357, M569_02368, M569_02376, M569_02381, M569_02386, M569_02387,
M569_02406, M569_02407, M569_02409, M569_02413, M569_02429, M569_02433, M569_02438, M569_02439, M569_02441, M569_02443, M569_02446, M569_02448, M569_02450, M569_02452, M569_02462, M569_02470, M569_02477, M569_02495, M569_02496, M569_02498, M569_02505, M569_02513, M569_02514, M569_02515, M569_02517,
M569_02522, M569_02540, M569_02544, M569_02547, M569_02549, M569_02553, M569_02556, M569_02560, M569_02561, M569_02564, M569_02573, M569_02582, M569_02585, M569_02587, M569_02597, M569_02599, M569_02618, M569_02619, M569_02620, M569_02624, M569_02631, M569_02636, M569_02645, M569_02648, M569_02650,
M569_02652, M569_02655, M569_02657, M569_02668, M569_02673, M569_02682, M569_02685, M569_02692, M569_02697, M569_02700, M569_02730, M569_02733, M569_02739, M569_02742, M569_02743, M569_02756, M569_02764, M569_02772, M569_02776, M569_02781, M569_02785, M569_02787, M569_02805, M569_02807, M569_02809,
M569_02812, M569_02820, M569_02827, M569_02828, M569_02829, M569_02839, M569_02840, M569_02846, M569_02849, M569_02859, M569_02861, M569_02872, M569_02874, M569_02875, M569_02876, M569_02882, M569_02884, M569_02889, M569_02891, M569_02893, M569_02896, M569_02907, M569_02910, M569_02912, M569_02919,
M569_02924, M569_02929, M569_02931, M569_02938, M569_02942, M569_02948, M569_02955, M569_02958, M569_02961, M569_02963, M569_02967, M569_02979, M569_02980, M569_02982, M569_02993, M569_02994, M569_02995, M569_02996, M569_03001, M569_03003, M569_03009, M569_03015, M569_03016, M569_03020, M569_03029,
M569_03038, M569_03040, M569_03051, M569_03054, M569_03055, M569_03058, M569_03059, M569_03062, M569_03063, M569_03066, M569_03067, M569_03073, M569_03075, M569_03077, M569_03093, M569_03100, M569_03106, M569_03109, M569_03119, M569_03131, M569_03134, M569_03142, M569_03159, M569_03161, M569_03162,
M569_03165, M569_03189, M569_03203, M569_03206, M569_03208, M569_03212, M569_03215, M569_03219, M569_03220, M569_03223, M569_03225, M569_03228, M569_03256, M569_03258, M569_03261, M569_03265, M569_03271, M569_03276, M569_03300, M569_03301, M569_03304, M569_03312, M569_03315, M569_03316, M569_03320,
M569_03323, M569_03341, M569_03346, M569_03347, M569_03348, M569_03350, M569_03358, M569_03363, M569_03365, M569_03368, M569_03369, M569_03370, M569_03371, M569_03372, M569_03391, M569_03393, M569_03403, M569_03404, M569_03412, M569_03417, M569_03419, M569_03424, M569_03428, M569_03429, M569_03442,
M569_03445, M569_03448, M569_03451, M569_03452, M569_03459, M569_03460, M569_03463, M569_03471, M569_03493, M569_03495, M569_03498, M569_03500, M569_03509, M569_03512, M569_03515, M569_03518, M569_03534, M569_03540, M569_03541, M569_03542, M569_03543, M569_03551, M569_03554, M569_03557, M569_03562,
M569_03565, M569_03588, M569_03590, M569_03594, M569_03610, M569_03619, M569_03626, M569_03630, M569_03632, M569_03635, M569_03637, M569_03641, M569_03647, M569_03650, M569_03652, M569_03654, M569_03656, M569_03663, M569_03665, M569_03668, M569_03674, M569_03677, M569_03683, M569_03691, M569_03698,
M569_03703, M569_03704, M569_03706, M569_03714, M569_03718, M569_03720, M569_03724, M569_03727, M569_03732, M569_03740, M569_03741, M569_03742, M569_03747, M569_03755, M569_03756, M569_03759, M569_03761, M569_03768, M569_03776, M569_03777, M569_03779, M569_03780, M569_03781, M569_03784, M569_03786,
M569_03792, M569_03793, M569_03799, M569_03807, M569_03813, M569_03814, M569_03822, M569_03825, M569_03833, M569_03834, M569_03835, M569_03837, M569_03840, M569_03847, M569_03858, M569_03859, M569_03865, M569_03871, M569_03872, M569_03885, M569_03886, M569_03887, M569_03893, M569_03905, M569_03906,
M569_03911, M569_03912, M569_03913, M569_03923, M569_03933, M569_03941, M569_03948, M569_03949, M569_03952, M569_03955, M569_03962, M569_03976, M569_03980, M569_03984, M569_03993, M569_03994, M569_03996, M569_03998, M569_04000, M569_04005, M569_04009, M569_04010, M569_04011, M569_04014, M569_04027,
M569_04032, M569_04046, M569_04047, M569_04054, M569_04057, M569_04060, M569_04073, M569_04075, M569_04076, M569_04077, M569_04078, M569_04080, M569_04099, M569_04104, M569_04109, M569_04111, M569_04118, M569_04119, M569_04123, M569_04124, M569_04139, M569_04140, M569_04142, M569_04147, M569_04152,
M569_04156, M569_04162, M569_04163, M569_04166, M569_04168, M569_04175, M569_04178, M569_04183, M569_04204, M569_04210, M569_04218, M569_04222, M569_04229, M569_04231, M569_04238, M569_04239, M569_04242, M569_04259, M569_04260, M569_04268, M569_04269, M569_04273, M569_04274, M569_04275, M569_04276,
M569_04277, M569_04286, M569_04290, M569_04294, M569_04295, M569_04297, M569_04303, M569_04304, M569_04308, M569_04309, M569_04323, M569_04344, M569_04348, M569_04351, M569_04352, M569_04353, M569_04359, M569_04364, M569_04372, M569_04377, M569_04381, M569_04406, M569_04411, M569_04412, M569_04420,
M569_04426, M569_04433, M569_04434, M569_04435, M569_04437, M569_04455, M569_04456, M569_04463, M569_04464, M569_04465, M569_04474, M569_04489, M569_04492, M569_04497, M569_04500, M569_04501, M569_04515, M569_04525, M569_04549, M569_04568, M569_04569, M569_04574, M569_04585, M569_04593, M569_04595,
M569_04622, M569_04624, M569_04625, M569_04628, M569_04640, M569_04642, M569_04645, M569_04646, M569_04658, M569_04660, M569_04667, M569_04673, M569_04676, M569_04678, M569_04679, M569_04682, M569_04685, M569_04691, M569_04693, M569_04698, M569_04702, M569_04710, M569_04715, M569_04727, M569_04728,
M569_04729, M569_04733, M569_04740, M569_04742, M569_04754, M569_04755, M569_04763, M569_04777, M569_04779, M569_04787, M569_04808, M569_04809, M569_04810, M569_04817, M569_04827, M569_04849, M569_04876, M569_04882, M569_04887, M569_04906, M569_04907, M569_04908, M569_04909, M569_04910, M569_04919,
M569_04920, M569_04925, M569_04926, M569_04938, M569_04945, M569_04975, M569_04976, M569_04980, M569_04986, M569_05000, M569_05011, M569_05015, M569_05018, M569_05019, M569_05027, M569_05028, M569_05035, M569_05048, M569_05051, M569_05057, M569_05072, M569_05074, M569_05075, M569_05076, M569_05081,
M569_05091, M569_05104, M569_05107, M569_05114, M569_05115, M569_05134, M569_05145, M569_05153, M569_05157, M569_05180, M569_05184, M569_05191, M569_05193, M569_05195, M569_05202, M569_05203, M569_05207, M569_05210, M569_05225, M569_05226, M569_05229, M569_05253, M569_05254, M569_05266, M569_05271,
M569_05275, M569_05278, M569_05283, M569_05293, M569_05298, M569_05304, M569_05309, M569_05311, M569_05327, M569_05332, M569_05340, M569_05346, M569_05351, M569_05364, M569_05368, M569_05375, M569_05377, M569_05387, M569_05389, M569_05391, M569_05410, M569_05411, M569_05412, M569_05416, M569_05419,
M569_05428, M569_05430, M569_05434, M569_05435, M569_05437, M569_05442, M569_05444, M569_05451, M569_05452, M569_05475, M569_05476, M569_05481, M569_05482, M569_05483, M569_05494, M569_05498, M569_05508, M569_05542, M569_05550, M569_05552, M569_05554, M569_05579, M569_05583, M569_05585, M569_05594,
M569_05595, M569_05598, M569_05599, M569_05603, M569_05606, M569_05612, M569_05617, M569_05626, M569_05628, M569_05631, M569_05638, M569_05641, M569_05649, M569_05652, M569_05682, M569_05683, M569_05685, M569_05688, M569_05691, M569_05692, M569_05693, M569_05695, M569_05696, M569_05697, M569_05701,
M569_05712, M569_05713, M569_05714, M569_05717, M569_05718, M569_05722, M569_05723, M569_05733, M569_05740, M569_05743, M569_05750, M569_05752, M569_05757, M569_05758, M569_05761, M569_05762, M569_05763, M569_05774, M569_05783, M569_05784, M569_05785, M569_05791, M569_05796, M569_05800, M569_05806,
M569_05807, M569_05824, M569_05847, M569_05852, M569_05860, M569_05864, M569_05868, M569_05880, M569_05888, M569_05905, M569_05906, M569_05912, M569_05921, M569_05922, M569_05939, M569_05941, M569_05948, M569_05966, M569_05971, M569_05972, M569_06000, M569_06001, M569_06002, M569_06014, M569_06019,
M569_06024, M569_06026, M569_06041, M569_06048, M569_06052, M569_06056, M569_06058, M569_06059, M569_06071, M569_06073, M569_06076, M569_06093, M569_06096, M569_06099, M569_06104, M569_06152, M569_06168, M569_06183, M569_06196, M569_06200, M569_06203, M569_06211, M569_06213, M569_06214, M569_06218,
M569_06229, M569_06231, M569_06236, M569_06251, M569_06254, M569_06272, M569_06276, M569_06279, M569_06282, M569_06312, M569_06318, M569_06326, M569_06330, M569_06332, M569_06337, M569_06343, M569_06344, M569_06351, M569_06354, M569_06360, M569_06366, M569_06367, M569_06369, M569_06370, M569_06377,
M569_06380, M569_06384, M569_06390, M569_06391, M569_06396, M569_06403, M569_06407, M569_06413, M569_06418, M569_06419, M569_06420, M569_06428, M569_06430, M569_06440, M569_06441, M569_06443, M569_06445, M569_06446, M569_06451, M569_06463, M569_06466, M569_06469, M569_06470, M569_06483, M569_06486,
M569_06503, M569_06507, M569_06510, M569_06512, M569_06514, M569_06515, M569_06519, M569_06523, M569_06529, M569_06532, M569_06539, M569_06552, M569_06558, M569_06562, M569_06569, M569_06571, M569_06575, M569_06592, M569_06593, M569_06594, M569_06606, M569_06614, M569_06620, M569_06623, M569_06635,
M569_06636, M569_06660, M569_06662, M569_06665, M569_06672, M569_06677, M569_06688, M569_06692, M569_06693, M569_06695, M569_06698, M569_06708, M569_06715, M569_06720, M569_06739, M569_06742, M569_06753, M569_06755, M569_06759, M569_06774, M569_06777, M569_06783, M569_06792, M569_06795, M569_06796,
M569_06797, M569_06798, M569_06800, M569_06806, M569_06812, M569_06819, M569_06824, M569_06826, M569_06831, M569_06838, M569_06847, M569_06852, M569_06873, M569_06874, M569_06875, M569_06877, M569_06878, M569_06879, M569_06880, M569_06889, M569_06890, M569_06901, M569_06905, M569_06907, M569_06909,
M569_06917, M569_06920, M569_06922, M569_06930, M569_06935, M569_06941, M569_06948, M569_06949, M569_06957, M569_06962, M569_06976, M569_06983, M569_06992, M569_06997, M569_07012, M569_07013, M569_07015, M569_07017, M569_07023, M569_07026, M569_07032, M569_07041, M569_07052, M569_07053, M569_07056,
M569_07057, M569_07062, M569_07065, M569_07068, M569_07076, M569_07077, M569_07083, M569_07088, M569_07107, M569_07114, M569_07117, M569_07118, M569_07126, M569_07133, M569_07137, M569_07144, M569_07166, M569_07172, M569_07184, M569_07187, M569_07192, M569_07197, M569_07199, M569_07200, M569_07203,
M569_07214, M569_07221, M569_07225, M569_07229, M569_07232, M569_07235, M569_07240, M569_07243, M569_07245, M569_07252, M569_07253, M569_07256, M569_07257, M569_07258, M569_07261, M569_07262, M569_07272, M569_07276, M569_07279, M569_07294, M569_07296, M569_07298, M569_07303, M569_07305, M569_07308,
M569_07317, M569_07323, M569_07330, M569_07333, M569_07334, M569_07335, M569_07336, M569_07341, M569_07342, M569_07343, M569_07349, M569_07353, M569_07366, M569_07367, M569_07368, M569_07373, M569_07381, M569_07390, M569_07393, M569_07397, M569_07410, M569_07417, M569_07423, M569_07438, M569_07445,
M569_07449, M569_07453, M569_07461, M569_07471, M569_07482, M569_07495, M569_07500, M569_07504, M569_07518, M569_07527, M569_07529, M569_07541, M569_07544, M569_07549, M569_07550, M569_07552, M569_07557, M569_07562, M569_07571, M569_07576, M569_07582, M569_07587, M569_07588, M569_07591, M569_07604,
M569_07606, M569_07607, M569_07608, M569_07614, M569_07625, M569_07626, M569_07631, M569_07639, M569_07640, M569_07650, M569_07659, M569_07672, M569_07679, M569_07680, M569_07690, M569_07691, M569_07692, M569_07694, M569_07697, M569_07709, M569_07718, M569_07728, M569_07739, M569_07744, M569_07751,
M569_07752, M569_07762, M569_07764, M569_07771, M569_07786, M569_07788, M569_07790, M569_07800, M569_07816, M569_07818, M569_07823, M569_07826, M569_07828, M569_07833, M569_07834, M569_07837, M569_07838, M569_07849, M569_07853, M569_07860, M569_07861, M569_07862, M569_07866, M569_07872, M569_07876,
M569_07880, M569_07886, M569_07888, M569_07890, M569_07891, M569_07898, M569_07903, M569_07906, M569_07930, M569_07946, M569_07948, M569_07949, M569_07973, M569_07974, M569_07981, M569_07982, M569_07993, M569_07998, M569_08004, M569_08005, M569_08009, M569_08014, M569_08016, M569_08021, M569_08024,
M569_08025, M569_08030, M569_08040, M569_08046, M569_08052, M569_08053, M569_08055, M569_08058, M569_08062, M569_08070, M569_08078, M569_08086, M569_08093, M569_08094, M569_08095, M569_08098, M569_08100, M569_08101, M569_08110, M569_08113, M569_08122, M569_08128, M569_08137, M569_08145, M569_08147,
M569_08153, M569_08160, M569_08169, M569_08182, M569_08187, M569_08190, M569_08193, M569_08195, M569_08199, M569_08207, M569_08212, M569_08213, M569_08216, M569_08228, M569_08236, M569_08238, M569_08240, M569_08246, M569_08247, M569_08248, M569_08254, M569_08258, M569_08261, M569_08263, M569_08265,
M569_08270, M569_08272, M569_08279, M569_08294, M569_08302, M569_08303, M569_08306, M569_08313, M569_08336, M569_08349, M569_08357, M569_08358, M569_08359, M569_08365, M569_08367, M569_08372, M569_08389, M569_08390, M569_08391, M569_08397, M569_08403, M569_08408, M569_08409, M569_08417, M569_08432,
M569_08435, M569_08439, M569_08452, M569_08457, M569_08458, M569_08465, M569_08467, M569_08472, M569_08479, M569_08480, M569_08484, M569_08501, M569_08506, M569_08508, M569_08510, M569_08522, M569_08527, M569_08542, M569_08543, M569_08551, M569_08553, M569_08559, M569_08560, M569_08562, M569_08572,
M569_08582, M569_08588, M569_08593, M569_08594, M569_08595, M569_08596, M569_08597, M569_08603, M569_08605, M569_08611, M569_08614, M569_08617, M569_08626, M569_08628, M569_08640, M569_08641, M569_08655, M569_08660, M569_08662, M569_08668, M569_08674, M569_08677, M569_08684, M569_08685, M569_08688,
M569_08690, M569_08695, M569_08708, M569_08714, M569_08715, M569_08727, M569_08729, M569_08731, M569_08737, M569_08740, M569_08741, M569_08749, M569_08751, M569_08752, M569_08753, M569_08759, M569_08765, M569_08767, M569_08769, M569_08770, M569_08772, M569_08779, M569_08784, M569_08788, M569_08792,
M569_08795, M569_08801, M569_08803, M569_08804, M569_08805, M569_08806, M569_08810, M569_08823, M569_08828, M569_08832, M569_08838, M569_08845, M569_08884, M569_08886, M569_08890, M569_08891, M569_08897, M569_08906, M569_08915, M569_08923, M569_08925, M569_08927, M569_08935, M569_08943, M569_08948
